L-ascorbate biosynthesis in Vitis vinifera

Class: Cofactor biosynthesis. Proteins placed by automatic annotation (unreviewed entries).

Member: L-gulonolactone oxidase (EC 1.1.3.8). Genes: VIT_04s0008g03640 (F6H3E8), VIT_15s0048g02690 (F6I2X5)
  L-gulono-1,4-lactone + O2 = L-ascorbate + H2O2 + H(+) [RHEA:32363]
Other members. Genes: A1Y2Z1, C0LVB5, VIT_08s0007g05710 (F6HLP5)
